Organism: Aliidongia dinghuensis. Proteins placed by automatic annotation (unreviewed entries).

Member: glutathione gamma-glutamate hydrolase (EC 3.4.19.13); gamma-glutamyltransferase (EC 2.3.2.2). Genes: ggt (GCM10011611_08880, A0A8J2YQM3), GCM10011611_58260 (A0A8J2Z0W1)
  glutathione + H2O = L-cysteinylglycine + L-glutamate [RHEA:28807]
  an N-terminal (5-L-glutamyl)-[peptide] + an alpha-amino acid = 5-L-glutamyl amino acid + an N-terminal L-alpha-aminoacyl-[peptide] [RHEA:23904]
  an S-substituted glutathione + H2O = an S-substituted L-cysteinylglycine + L-glutamate [RHEA:59468]
Member: glutathione gamma-glutamate hydrolase (EC 3.4.19.13); gamma-glutamyltransferase (EC 2.3.2.2). Genes: ggt (GCM10011611_05890, A0A8J2YQB4)
  an S-substituted glutathione + H2O = an S-substituted L-cysteinylglycine + L-glutamate [RHEA:59468]
  glutathione + H2O = L-cysteinylglycine + L-glutamate [RHEA:28807]
  an N-terminal (5-L-glutamyl)-[peptide] + an alpha-amino acid = 5-L-glutamyl amino acid + an N-terminal L-alpha-aminoacyl-[peptide] [RHEA:23904]

Pathway: glutathione metabolism (sulfur metabolism) in Aliidongia dinghuensis.
